Osteoclast differentiation - Mustela lutreola (European mink)
KEGG pathway mlk04380
Organism: Mustela lutreola (European mink) (Eukaryotes > Animals > Mammals > Carnivora)
Derived from the reference map by orthology, which does not show that the pathway is active here.
Class: Organismal Systems > Development and regeneration

The osteoclasts, multinucleared cells originating from the hematopoietic monocyte-macrophage lineage, are responsible for bone resorption. Osteoclastogenesis is mainly regulated by signaling pathways activated by RANK and immune receptors, whose ligands are expressed on the surface of osteoblasts. Signaling from RANK changes gene expression patterns through transcription factors like NFATc1 and characterizes the active osteoclast.

## Interactions and regulation (reference wiring, genes placed by orthology)
  Key: -> activation, -| inhibition, => induced expression, =| repressed expression, --- binding, -+- dissociation, ..> indirect effect, -/- lost interaction, ... state change.
  CSF1 -> CSF1R
  CSF1R -> GRB2; PIK3R3 group (PIK3R3, PIK3R2, PIK3R1, PIK3CD, PIK3CB, PIK3CA) (indirect effect)
  GRB2 -> MAPK1/MAPK3 (indirect effect)
  PIK3R3 group -> AKT3/AKT2/AKT1 (indirect effect)
  IFNG -> IFNGR1/IFNGR2
  IFNGR1/IFNGR2 -> STAT1 (indirect effect)
  STAT1 -| TRAF6/TRAF2 (indirect effect)
  TRAF6/TRAF2 -> the complex of MAP3K7 + TAB1/TAB2
  TRAF6/TRAF2 --- LCK/FYN; GAB2
  TRAF6/TRAF2 -> RAC1; MAP3K14 (indirect effect)
  LCK/FYN -> PIK3R3 group (indirect effect)
  MAP3K14 -> CHUK (phosphorylation)
  CHUK -> RELB/NFKB2 (phosphorylation)
  RELB/NFKB2 => NFATC1; IFNB1
  GAB2 --- PLCG2
  RAC1 -> NOX1 group (NOX1, NCF2, NCF1, NCF4, 131818096 [CYBA])
  IL1A/IL1B -> IL1R1
  IL1R1 -> TRAF6/TRAF2 (indirect effect)
  CYLD -| TRAF6/TRAF2
  CYLD --- SQSTM1
  SQSTM1 --- TRAF6/TRAF2
  TNF -> TNFRSF1A
  TNFRSF1A -> TRAF6/TRAF2
  TGFB1/TGFB2 -> TGFBR1/TGFBR2
  TNFRSF11B -| TNFSF11
  TNFSF11 -> TNFRSF11A
  TNFRSF11A -> TRAF6/TRAF2
  TNFRSF11A -> BTK/TEC (indirect effect)
  TNFRSF11A -> FCGR1A/131814734 [FCGR2B]/131814889 [FCGR3]; TYROBP (phosphorylation, indirect effect)
  BTK/TEC -> PLCG2 (phosphorylation)
  BTK/TEC --- BLNK/LCP2
  BLNK/LCP2 --- PLCG2
  FHL2 -| TRAF6/TRAF2
  MAP3K7 -> MAP2K1; MAP2K6; MAP2K7 (phosphorylation, indirect effect)
  MAP3K7 -> IKBKB (phosphorylation)
  IKBKB phosphorylates NFKBIA
  NFKBIA -+- NFKB1/RELA
  NFKB1/RELA => NFATC1; IFNB1
  MAP2K6 -> MAPK13 group (MAPK13, MAPK14, MAPK12, MAPK11) (phosphorylation)
  MAPK13 group -> FOS group (FOS, FOSL1, FOSL2, FOSB, JUN, JUND, JUNB) (phosphorylation)
  FOS group => NFATC1; IFNB1; CTSK; ACP5; CALCR; ITGB3
  MAP2K7 -> MAPK8/MAPK10/MAPK9 (phosphorylation)
  MAPK8/MAPK10/MAPK9 -> FOS group (phosphorylation)
  the complex of OSCAR group (OSCAR, 131817668 [LILR], 131818862 [LILR], 131818863 [LILR], 131818868 [LILR], 131818877 [LILR], 131818879 [LILR]) + FCGR1A/131814734 [FCGR2B]/131814889 [FCGR3] --- SYK
  SYK -> BLNK/LCP2 (phosphorylation)
  the complex of TREM2/131807938 [SIRPA_B1_G] + TYROBP --- SYK
  Hydrogen peroxide -> MAPK13 group; MAPK8/MAPK10/MAPK9 (indirect effect)
  PPP3CB group (PPP3CB, PPP3CA, PPP3CC, PPP3R2) -> NFATC1 (dephosphorylation)
  NFATC1 => CTSK; ACP5; CALCR; ITGB3
  IFNB1 -> IFNAR1
  IFNAR1 --- JAK1/TYK2
  JAK1/TYK2 -> STAT1/STAT2 (phosphorylation)
  STAT1/STAT2 --- IRF9
  IRF9 -| FOS (indirect effect)
  SOCS1/SOCS3 --- JAK1/TYK2
  CAMK4 -> CREB1 (phosphorylation)
  CREB1 => CTSK; ACP5; CALCR; ITGB3; FOS
  PPARG => FOS

## Genes
  PIK3CD (131809015): phosphatidylinositol 4,5-bisphosphate 3-kinase catalytic subunit delta isoform isoform X1 [K00922; EC 2.7.1.153]
  PIK3CB (131824589): phosphatidylinositol 4,5-bisphosphate 3-kinase catalytic subunit beta isoform isoform X1 [K00922; EC 2.7.1.153]
  PIK3CA (131824847): phosphatidylinositol 4,5-bisphosphate 3-kinase catalytic subunit alpha isoform [K00922; EC 2.7.1.153]
  CTSK (131810361): cathepsin K [K01371; EC 3.4.22.38]
  NFKB1 (131829855): nuclear factor NF-kappa-B p105 subunit isoform X1 [K02580]
  PIK3R3 (131810162): phosphatidylinositol 3-kinase regulatory subunit gamma isoform X1 [K02649]
  PIK3R2 (131823754): phosphatidylinositol 3-kinase regulatory subunit beta [K02649]
  PIK3R1 (131832309): phosphatidylinositol 3-kinase regulatory subunit alpha isoform X1 [K02649]
  TNF (131834372): tumor necrosis factor isoform X1 [K03156]
  TNFRSF1A (131838434): tumor necrosis factor receptor superfamily member 1A [K03158]
  TRAF2 (131812685): TNF receptor-associated factor 2 isoform X1 [K03173; EC 2.3.2.27]
  TRAF6 (131811444): TNF receptor-associated factor 6 [K03175; EC 2.3.2.27]
  PPP3CB (131828824): serine/threonine-protein phosphatase 2B catalytic subunit beta isoform isoform X1 [K04348; EC 3.1.3.16]
  PPP3CA (131829901): protein phosphatase 3 catalytic subunit alpha isoform X1 [K04348; EC 3.1.3.16]
  PPP3CC (131834170): serine/threonine-protein phosphatase 2B catalytic subunit gamma isoform isoform X1 [K04348; EC 3.1.3.16]
  GRB2 (131816784): growth factor receptor-bound protein 2 [K04364]
  MAP2K1 (131835957): dual specificity mitogen-activated protein kinase kinase 1 isoform X1 [K04368; EC 2.7.12.2]
  MAPK1 (131811758): mitogen-activated protein kinase 1 [K04371; EC 2.7.11.24]
  MAPK3 (131820131): mitogen-activated protein kinase 3 [K04371; EC 2.7.11.24]
  FOS (131836857): protein c-Fos [K04379]
  IL1A (131840430): interleukin-1 alpha [K04383]
  IL1R1 (131808468): interleukin-1 receptor type 1 isoform X1 [K04386]
  TGFBR2 (131824456): TGF-beta receptor type-2 isoform X1 [K04388; EC 2.7.11.30]
  RAC1 (131819826): ras-related C3 botulinum toxin substrate 1 isoform X1 [K04392]
  TAB1 (131839494): TGF-beta-activated kinase 1 and MAP3K7-binding protein 1 isoform X1 [K04403]
  TAB2 (131833695): TGF-beta-activated kinase 1 and MAP3K7-binding protein 2 isoform X1 [K04404]
  MAP3K7 (131833596): mitogen-activated protein kinase kinase kinase 7 isoform X1 [K04427; EC 2.7.11.25]
  MAP2K7 (131823426): dual specificity mitogen-activated protein kinase kinase 7 isoform X1 [K04431; EC 2.7.12.2]
  MAP2K6 (131816040): dual specificity mitogen-activated protein kinase kinase 6 isoform X1 [K04433; EC 2.7.12.2]
  MAPK8 (131828723): mitogen-activated protein kinase 8 isoform X1 [K04440; EC 2.7.11.24]
  MAPK10 (131831160): mitogen-activated protein kinase 10 isoform X1 [K04440; EC 2.7.11.24]
  MAPK9 (131832665): mitogen-activated protein kinase 9 isoform X1 [K04440; EC 2.7.11.24]
  MAPK13 (131834189): mitogen-activated protein kinase 13 isoform X1 [K04441; EC 2.7.11.24]
  MAPK14 (131834191): mitogen-activated protein kinase 14 isoform X1 [K04441; EC 2.7.11.24]
  MAPK12 (131839655): mitogen-activated protein kinase 12 isoform X1 [K04441; EC 2.7.11.24]
  MAPK11 (131839656): mitogen-activated protein kinase 11 [K04441; EC 2.7.11.24]
  NFATC1 (131810821): nuclear factor of activated T-cells, cytoplasmic 1 isoform X1 [K04446]
  JUN (131809019): transcription factor Jun [K04448]
  JUND (131823762): transcription factor JunD [K04449]
  AKT3 (131815063): RAC-gamma serine/threonine-protein kinase isoform X1 [K04456; EC 2.7.11.1]
  AKT2 (131817507): RAC-beta serine/threonine-protein kinase isoform X1 [K04456; EC 2.7.11.1]
  AKT1 (131837056): RAC-alpha serine/threonine-protein kinase [K04456; EC 2.7.11.1]
  MAP3K14 (131817097): mitogen-activated protein kinase kinase kinase 14 [K04466; EC 2.7.11.25]
  CHUK (131828549): inhibitor of nuclear factor kappa-B kinase subunit alpha isoform X1 [K04467; EC 2.7.11.10]
  NFKB2 (131828505): nuclear factor NF-kappa-B p100 subunit [K04469]
  FOSL1 (131815768): fos-related antigen 1 [K04502]
  IL1B (131840429): interleukin-1 beta [K04519]
  CALCR (131829376): calcitonin receptor [K04576]
  TGFBR1 (131812377): TGF-beta receptor type-1 isoform X1 [K04674; EC 2.7.11.30]
  IFNG (131839127): interferon gamma [K04687]
  IRF9 (131836390): interferon regulatory factor 9 [K04693]
  SOCS1 (131819736): suppressor of cytokine signaling 1 [K04694]
  SOCS3 (131816441): suppressor of cytokine signaling 3 [K04696]
  NFKBIA (131836470): NF-kappa-B inhibitor alpha [K04734]
  RELA (131815578): transcription factor p65 [K04735]
  ITPR1 (131824160): inositol 1,4,5-trisphosphate receptor type 1 isoform X1 [K04958]
  ITPR2 (131838936): inositol 1,4,5-trisphosphate receptor type 2 [K04959]
  ITPR3 (131834230): inositol 1,4,5-trisphosphate receptor type 3 isoform X1 [K04960]
  CSF1R (131831759): macrophage colony-stimulating factor 1 receptor [K05090; EC 2.7.10.1]
  IFNAR1 (131825324): interferon alpha/beta receptor 1 [K05130]
  IFNGR1 (131833755): interferon gamma receptor 1 [K05132]
  IFNGR2 (131825325): interferon gamma receptor 2 isoform X1 [K05133]
  TNFRSF11A (131811059): tumor necrosis factor receptor superfamily member 11A [K05147]
  TNFRSF11B (131826467): tumor necrosis factor receptor superfamily member 11B [K05148]
  IFNB1 (131813182): interferon beta [K05415]
  CSF1 (131809395): macrophage colony-stimulating factor 1 isoform X1 [K05453]
  TNFSF11 (131813956): tumor necrosis factor ligand superfamily member 11 isoform X1 [K05473]
  FYN (131833494): tyrosine-protein kinase Fyn isoform X1 [K05703; EC 2.7.10.2]
  ATP2A2 (131811510): sarcoplasmic/endoplasmic reticulum calcium ATPase 2 [K05853; EC 7.2.2.10]
  ATP2A3 (131816947): sarcoplasmic/endoplasmic reticulum calcium ATPase 3 isoform X1 [K05853; EC 7.2.2.10]
  ATP2A1 (131819241): sarcoplasmic/endoplasmic reticulum calcium ATPase 1 [K05853; EC 7.2.2.10]
  SYK (131813239): tyrosine-protein kinase SYK isoform X1 [K05855; EC 2.7.10.2]
  LCK (131809629): tyrosine-protein kinase Lck [K05856; EC 2.7.10.2]
  PLCG2 (131818792): 1-phosphatidylinositol 4,5-bisphosphate phosphodiesterase gamma-2 [K05859; EC 3.1.4.11]
  CAMK4 (131832524): calcium/calmodulin-dependent protein kinase type IV isoform X1 [K05869; EC 2.7.11.17]
  CREB1 (131827517): cyclic AMP-responsive element-binding protein 1 isoform X1 [K05870]
  PPP3R2 (131812695): calcineurin subunit B type 2 [K06268]
  131814889: low affinity immunoglobulin gamma Fc receptor III [K06463]
  ITGB3 (131816001): integrin beta-3 [K06493]
  FCGR1A (131809831): high affinity immunoglobulin gamma Fc receptor I [K06498]
  131817668: LOW QUALITY PROTEIN: leukocyte immunoglobulin-like receptor subfamily B member 3-like [K06512]
  131818862: LOW QUALITY PROTEIN: leukocyte immunoglobulin-like receptor subfamily A member 6 [K06512]
  131818863: leukocyte immunoglobulin-like receptor subfamily A member 6 isoform X1 [K06512]
  131818868: leukocyte immunoglobulin-like receptor subfamily A member 6 [K06512]
  131818877: leukocyte immunoglobulin-like receptor subfamily A member 5 [K06512]
  131818879: leukocyte immunoglobulin-like receptor subfamily A member 2 [K06512]
  131807938: signal-regulatory protein beta-1-like isoform X1 [K06551]
  IKBKB (131820342): inhibitor of nuclear factor kappa-B kinase subunit beta isoform X1 [K07209; EC 2.7.11.10]
  IKBKG (131822182): NF-kappa-B essential modulator isoform X1 [K07210]
  LCP2 (131831899): lymphocyte cytosolic protein 2 [K07361]
  TEC (131824308): tyrosine-protein kinase Tec [K07364; EC 2.7.10.2]
  BTK (131821271): Bruton agammaglobulinemia tyrosine kinase [K07370; EC 2.7.10.2]
  BLNK (131828604): B-cell linker protein [K07371]
  TYROBP (131818057): TYRO protein tyrosine kinase-binding protein isoform X1 [K07992]
  NOX1 (131820808): NADPH oxidase 1 [K08008]
  131818096: cytochrome b-245, alpha polypeptide [K08009]
  NCF2 (131815168): neutrophil cytosolic factor 2 [K08010]
  NCF1 (131819646): neutrophil cytosol factor 1 [K08011]
  NCF4 (131839428): neutrophil cytosolic factor 4 [K08012]
  GAB2 (131840261): GRB2-associated-binding protein 2 [K08091]
  PPARG (131824235): peroxisome proliferator-activated receptor gamma isoform X1 [K08530]
  CYLD (131817417): ubiquitin carboxyl-terminal hydrolase CYLD isoform X1 [K08601; EC 3.4.19.12]
  JUNB (131823584): transcription factor JunB [K09028]
  FOSB (131818349): protein FosB isoform X1 [K09029]
  FOSL2 (131840599): fos-related antigen 2 isoform X1 [K09030]
  RELB (131818105): transcription factor RelB isoform X1 [K09253]
  SPI1 (131812425): transcription factor PU.1 isoform X1 [K09438]
  MITF (131824120): microphthalmia-associated transcription factor isoform X1 [K09455]
  JAK1 (131809752): tyrosine-protein kinase JAK1 isoform X1 [K11217; EC 2.7.10.2]
  TYK2 (131823516): non-receptor tyrosine-protein kinase TYK2 isoform X1 [K11219; EC 2.7.10.2]
  STAT1 (131827656): signal transducer and activator of transcription 1-alpha/beta isoform X1 [K11220]
  STAT2 (131838598): signal transducer and activator of transcription 2 isoform X1 [K11221]
  131814734: low affinity immunoglobulin gamma Fc region receptor II-like isoform X1 [K12560]
  TGFB1 (131817494): transforming growth factor beta-1 proprotein isoform X1 [K13375]
  TGFB2 (131815106): transforming growth factor beta-2 proprotein isoform X1 [K13376]
  OSCAR (131818892): osteoclast-associated immunoglobulin-like receptor [K14377]
  TREM2 (131833942): triggering receptor expressed on myeloid cells 2 [K14378]
  ACP5 (131823567): tartrate-resistant acid phosphatase type 5 [K14379; EC 3.1.3.2]
  FHL2 (131808321): four and a half LIM domains protein 2 [K14380]
  SQSTM1 (131832651): sequestosome-1 [K14381]
  NFATC2 (131807426): nuclear factor of activated T-cells, cytoplasmic 2 isoform X1 [K17332]
  TMEM64 (131826620): transmembrane protein 64 [K26770]
